Glycerol degradation via glycerol kinase pathway in Propioniciclava flava

Class: Polyol metabolism. Proteins placed by automatic annotation (unreviewed entries).

Sub-pathway: sn-glycerol 3-phosphate from glycerol
Step 1 of 1: glycerol kinase (EC 2.7.1.30). Genes: glpK (C1706_08885, A0A4Q2EJK4)
  glycerol + ATP = sn-glycerol 3-phosphate + ADP + H(+) [RHEA:21644]
